Organism: Mycobacterium ahvazicum. Proteins placed by automatic annotation (unreviewed entries).

Sub-pathway: prephenate from chorismate
Step 1 of 1: chorismate mutase (EC 5.4.99.5). Genes: MAAFP003_2880 (A0A2K4YBP8)
  chorismate = prephenate [RHEA:13897]

Pathway: prephenate biosynthesis (metabolic intermediate biosynthesis) in Mycobacterium ahvazicum.
